EMBL GEMs Erythrobacter marinus KCTC 23554: Lysine biosynthesis
Organism: Erythrobacter marinus KCTC 23554
3 reactions and 2 genes.
The model file names no subsystems; reactions are grouped by the subsystem or pathway that their identifiers have in BiGG, VMH, KEGG or MetaCyc, so a group may be only a fragment of its pathway.

- Acetyl-CoA + H2O + 2,3,4,5-Tetrahydrodipicolinate -> CoA + N-Acetyl-L-2-amino-6-oxopimelate in the cytosol. L-2,3,4,5-tetrahydrodipicolinate N2-acetyltransferase (EC 2.3.1.89), encoded by WP_047092496.1.
- L-Glutamate + N-Acetyl-L-2-amino-6-oxopimelate <-> 2-Oxoglutarate + N6-Acetyl-LL-2,6-diaminoheptanedioate in the cytosol. E N-acetyl-L,L-diaminopimelate aminotransferase (EC 2.6.1.-), encoded by WP_047092714.1.
- H2O + N6-Acetyl-LL-2,6-diaminoheptanedioate <-> LL-2,6-Diaminoheptanedioate + Acetate in the cytosol. N-acetyl-L,L-diaminopimelate deacetylase (EC 3.5.1.47), no gene assigned.

Genes: WP_047092714.1, WP_047092496.1